S-adenosylmethioninamine biosynthesis in Fusarium nygamai

Class: Amine and polyamine biosynthesis. Proteins placed by automatic annotation (unreviewed entries).

Other members. Genes: FNYG_07077 (A0A2K0WB40)
